A KEGG organism pathway
Organism: Deinococcus aquaticus (Prokaryotes > Bacteria > Deinococcota > Deinococcus)
Derived from the reference map by orthology, which does not show that the pathway is active here.

[Reaction sequence 1 (genes listed for only part of it)]
(1) Phosphoenolpyruvate + D-Erythrose 4-phosphate => 2-Dehydro-3-deoxy-D-arabino-heptonate 7-phosphate. Phosphoenolpyruvate + D-Erythrose 4-phosphate + H2O <=> 2-Dehydro-3-deoxy-D-arabino-heptonate 7-phosphate + Orthophosphate (R01826, EC 2.5.1.54). Catalysed by 3-deoxy-7-phosphoheptulonate synthase: M8445_00850; 3-deoxy-7-phosphoheptulonate synthase / chorismate mutase: M8445_09800.
(2) 2-Dehydro-3-deoxy-D-arabino-heptonate 7-phosphate => 3-Dehydroquinate. 2-Dehydro-3-deoxy-D-arabino-heptonate 7-phosphate <=> 3-Dehydroquinate + Orthophosphate (R03083, EC 4.2.3.4). Catalysed by 3-dehydroquinate synthase: aroB (M8445_09950).
(3) 3-Dehydroquinate <=> 3-Dehydroshikimate. 3-Dehydroquinate <=> 3-Dehydroshikimate + H2O (R03084, EC 4.2.1.10). Catalysed by 3-dehydroquinate dehydratase II: aroQ (M8445_09945).
(4) 3-Dehydroshikimate <=> Shikimate. Reaction R02413. No gene is listed for this step.
(5) Shikimate => Shikimate 3-phosphate. ATP + Shikimate <=> ADP + Shikimate 3-phosphate (R02412, EC 2.7.1.71). Catalysed by shikimate kinase: M8445_09955.
(6) Shikimate 3-phosphate <=> 5-O-(1-Carboxyvinyl)-3-phosphoshikimate. Phosphoenolpyruvate + Shikimate 3-phosphate <=> Orthophosphate + 5-O-(1-Carboxyvinyl)-3-phosphoshikimate (R03460, EC 2.5.1.19). Catalysed by 3-phosphoshikimate 1-carboxyvinyltransferase: aroA (M8445_09375).
(7) 5-O-(1-Carboxyvinyl)-3-phosphoshikimate => Chorismate. 5-O-(1-Carboxyvinyl)-3-phosphoshikimate <=> Chorismate + Orthophosphate (R01714, EC 4.2.3.5). Catalysed by chorismate synthase: aroC (M8445_09960).

[Reaction sequence 2]
(1) Chorismate => Anthranilate. Chorismate + Ammonia <=> Anthranilate + Pyruvate + H2O (R00985, EC 4.1.3.27). Catalysed by anthranilate synthase component I: trpE (M8445_09395); anthranilate synthase component II: M8445_09400. Alternatively: Chorismate + L-Glutamine <=> Anthranilate + Pyruvate + L-Glutamate (R00986, EC 4.1.3.27). Catalysed by anthranilate synthase component I: trpE; anthranilate synthase component II: M8445_09400.
(2) Anthranilate <=> N-(5-Phospho-D-ribosyl)anthranilate. N-(5-Phospho-D-ribosyl)anthranilate + Diphosphate <=> Anthranilate + 5-Phospho-alpha-D-ribose 1-diphosphate (R01073, EC 2.4.2.18). Catalysed by anthranilate phosphoribosyltransferase: trpD (M8445_09405).
(3) N-(5-Phospho-D-ribosyl)anthranilate <=> 1-(2-Carboxyphenylamino)-1-deoxy-D-ribulose 5-phosphate (R03509, EC 5.3.1.24). Catalysed by phosphoribosylanthranilate isomerase: M8445_04370.
(4) 1-(2-Carboxyphenylamino)-1-deoxy-D-ribulose 5-phosphate <=> Indoleglycerol phosphate. 1-(2-Carboxyphenylamino)-1-deoxy-D-ribulose 5-phosphate <=> Indoleglycerol phosphate + CO2 + H2O (R03508, EC 4.1.1.48). Catalysed by indole-3-glycerol phosphate synthase: trpC (M8445_11490).
(5) Indoleglycerol phosphate <=> L-Tryptophan. L-Serine + Indoleglycerol phosphate <=> L-Tryptophan + D-Glyceraldehyde 3-phosphate + H2O (R02722, EC 4.2.1.20). Catalysed by tryptophan synthase alpha chain: trpA (M8445_12095); tryptophan synthase beta chain: trpB (M8445_12090).

[Further reactions]
Chorismate <=> Prephenate (R01715, EC 5.4.99.5). Catalysed by 3-deoxy-7-phosphoheptulonate synthase / chorismate mutase: M8445_09800.
Prephenate => Phenylpyruvate. Prephenate <=> Phenylpyruvate + H2O + CO2 (R01373, EC 4.2.1.51). Catalysed by prephenate dehydratase: M8445_13865.
Phenylpyruvate <=> L-Phenylalanine. L-Phenylalanine + 2-Oxoglutarate <=> Phenylpyruvate + L-Glutamate (R00694, EC 2.6.1.1, 2.6.1.9). Catalysed by aspartate aminotransferase: M8445_13110; histidinol-phosphate aminotransferase: hisC (M8445_03850), M8445_15610.
Prephenate <=> 3-(4-Hydroxyphenyl)pyruvate. Prephenate + NAD+ <=> 3-(4-Hydroxyphenyl)pyruvate + CO2 + NADH + H+ (R01728, EC 1.3.1.12). Catalysed by prephenate dehydrogenase: M8445_13495.
3-(4-Hydroxyphenyl)pyruvate <=> L-Tyrosine. L-Tyrosine + 2-Oxoglutarate <=> 3-(4-Hydroxyphenyl)pyruvate + L-Glutamate (R00734, EC 2.6.1.1, 2.6.1.9). Catalysed by aspartate aminotransferase: M8445_13110; histidinol-phosphate aminotransferase: hisC, M8445_15610.
L-Arogenate => L-Phenylalanine. L-Arogenate <=> L-Phenylalanine + H2O + CO2 (R00691, EC 4.2.1.51). Catalysed by prephenate dehydratase: M8445_13865.
Indoleglycerol phosphate <=> Indole. Indoleglycerol phosphate <=> Indole + D-Glyceraldehyde 3-phosphate (R02340, EC 4.2.1.20). Catalysed by tryptophan synthase alpha chain: trpA; tryptophan synthase beta chain: trpB.
Indole => L-Tryptophan. L-Serine + Indole <=> L-Tryptophan + H2O (R00674, EC 4.2.1.20). Catalysed by tryptophan synthase alpha chain: trpA; tryptophan synthase beta chain: trpB.

This pathway is Phenylalanine, tyrosine and tryptophan biosynthesis - Deinococcus aquaticus.
KEGG pathway daqu00400
Class: Metabolism > Amino acid metabolism

[Modules complete in this genome]
Shikimate pathway, phosphoenolpyruvate + erythrose-4P => chorismate (M00022)
Tryptophan biosynthesis, chorismate => tryptophan (M00023)
